AGORA2 Gemella haemolysans M341: Butanoate metabolism
Organism: Gemella haemolysans M341
4 reactions and 9 genes.
Reactions are grouped by the subsystem they have in other AGORA2 strains.

1. acetolactate decarboxylase, EC 4.1.1.5
   (S)-2-Acetolactate + H+ => (R)-Acetoin + CO2  (cytoplasm)
   Genes: WP_003146770.1 or HMPREF0428_RS03690

2. acetoin dehydrogenase complex, EC 2.3.1.190
   (R)-Acetoin + CoA + NAD+ <=> Acetaldehyde + Acetyl-CoA + H+ + NADH  (cytoplasm)
   Genes: HMPREF0428_RS03705 and HMPREF0428_RS03710 and HMPREF0428_RS03695 and HMPREF0428_RS03700

3. Butyrate kinase, reversible, EC 2.7.2.7
   ATP + Butyrate <=> ADP + Butanoyl phosphate  (cytoplasm)
   Genes: WP_003147583.1 or HMPREF0428_RS07285

4. Phosphate butyryltransferase (EC 2.3.1.19)
   Butanoyl-CoA + phosphate <=> Butanoyl phosphate + CoA  (cytoplasm)
   Genes: HMPREF0428_RS07290

Genes: WP_003146770.1, HMPREF0428_RS03690, HMPREF0428_RS03705, HMPREF0428_RS03710, HMPREF0428_RS03695, HMPREF0428_RS03700, WP_003147583.1, HMPREF0428_RS07285, HMPREF0428_RS07290